Pathway: Pantothenate and CoA biosynthesis - Flavobacterium sp. GSB-24
KEGG pathway flf00770
Organism: Flavobacterium sp. GSB-24 (Prokaryotes > Bacteria > Bacteroidota > Flavobacterium)
Derived from the reference map by orthology, which does not show that the pathway is active here.
Only part of this genome's gene assignments is listed here.
Class: Metabolism > Metabolism of cofactors and vitamins

Coenzyme A biosynthesis, pantothenate => CoA (module M00120, complete in this genome)
Step 1: Pantothenate => D-4'-Phosphopantothenate. ATP + Pantothenate <=> ADP + D-4'-Phosphopantothenate (R03018, EC 2.7.1.33). Catalysed by type III pantothenate kinase: coaX (FLGSB24_12670).
Step 2: D-4'-Phosphopantothenate => (R)-4'-Phosphopantothenoyl-L-cysteine. Reaction R04230 or R04231.
Step 3: (R)-4'-Phosphopantothenoyl-L-cysteine => Pantetheine 4'-phosphate. Reaction R03269.
Step 4: Pantetheine 4'-phosphate <=> Dephospho-CoA. ATP + Pantetheine 4'-phosphate <=> Diphosphate + Dephospho-CoA (R03035, EC 2.7.7.3). Catalysed by pantetheine-phosphate adenylyltransferase: coaD (FLGSB24_24310).
Step 5: Dephospho-CoA => CoA. ATP + Dephospho-CoA <=> ADP + CoA (R00130, EC 2.7.1.24). Catalysed by dephospho-CoA kinase: coaE (FLGSB24_26340).

Pantothenate biosynthesis, valine/L-aspartate => pantothenate (module M00119, partly present)
Step 1: L-Valine <=> 3-Methyl-2-oxobutanoic acid. L-Valine + 2-Oxoglutarate <=> 3-Methyl-2-oxobutanoic acid + L-Glutamate (R01214, EC 2.6.1.42). Catalysed by branched-chain amino acid aminotransferase: FLGSB24_01320, FLGSB24_41180.
Step 2: 3-Methyl-2-oxobutanoic acid => 2-Dehydropantoate. 5,10-Methylenetetrahydrofolate + 3-Methyl-2-oxobutanoic acid + H2O <=> Tetrahydrofolate + 2-Dehydropantoate (R01226, EC 2.1.2.11). Catalysed by 3-methyl-2-oxobutanoate hydroxymethyltransferase: panB (FLGSB24_40740).
Step 3: 2-Dehydropantoate <=> (R)-Pantoate. Reaction R02472.
Step 4: New starting compound: L-Aspartate => beta-Alanine. L-Aspartate <=> beta-Alanine + CO2 (R00489, EC 4.1.1.11). Catalysed by aspartate 1-decarboxylase: panD (FLGSB24_07280).
Step 5: (R)-Pantoate + beta-Alanine => Pantothenate. ATP + (R)-Pantoate + beta-Alanine <=> AMP + Diphosphate + Pantothenate (R02473, EC 6.3.2.1). Catalysed by pantoate--beta-alanine ligase: panC (FLGSB24_07270).

Further reactions
  3-Aminopropanal => beta-Alanine. 3-Aminopropanal + NAD+ + H2O <=> beta-Alanine + NADH + H+ (R00904, EC 1.2.1.3). Catalysed by aldehyde dehydrogenase (NAD+): aldH (FLGSB24_40770).
  Pyruvate => (S)-2-Acetolactate. (S)-2-Acetolactate + CO2 <=> 2 Pyruvate (R00226, EC 2.2.1.6). Catalysed by acetolactate synthase I/II/III large subunit: ilvB (FLGSB24_31650).
  (S)-2-Acetolactate => (R)-2,3-Dihydroxy-3-methylbutanoate. (R)-2,3-Dihydroxy-3-methylbutanoate + NADP+ <=> (S)-2-Acetolactate + NADPH + H+ (R04439, EC 1.1.1.86). Catalysed by ketol-acid reductoisomerase: ilvC (FLGSB24_31670).
  (R)-2,3-Dihydroxy-3-methylbutanoate => 3-Methyl-2-oxobutanoic acid. (R)-2,3-Dihydroxy-3-methylbutanoate <=> 3-Methyl-2-oxobutanoic acid + H2O (R04441, EC 4.2.1.9). Catalysed by dihydroxy-acid dehydratase: ilvD (FLGSB24_31640).
  Pantetheine => Pantetheine 4'-phosphate. ATP + Pantetheine <=> ADP + Pantetheine 4'-phosphate (R02971, EC 2.7.1.33). Catalysed by type III pantothenate kinase: coaX.
  N-((R)-Pantothenoyl)-L-cysteine => (R)-4'-Phosphopantothenoyl-L-cysteine. ATP + N-((R)-Pantothenoyl)-L-cysteine <=> ADP + (R)-4'-Phosphopantothenoyl-L-cysteine (R04391, EC 2.7.1.33). Catalysed by type III pantothenate kinase: coaX.

Modules complete in this genome
  Valine/isoleucine biosynthesis, pyruvate => valine / 2-oxobutanoate => isoleucine (M00019)
  Coenzyme A biosynthesis, pantothenate => CoA (M00120)
